Organism: Sus scrofa

Inferred computationally, by protein orthology, from the curated human pathway; names of forms and residue numbers follow that pathway's proteins.

Steps in order:

Step 1. ATP6AP1 binds V-ATPase
V-ATPase + ATP6AP1 -> V-ATPase:ATP6AP1
Takes place in: endosome membrane
Where:
  V-ATPase = complex of ATP6V1, ATP6V0
  ATP6V1 = complex of ATP6V1A trimer, ATP6V1H, ATP6V1B trimer, ATP6V1F, ATP6V1E, ATP6V1C, ATP6V1G dimer, ATP6V1D
  ATP6V1A trimer = complex of 3 ATP6V1A
  ATP6V1B trimer = complex of 3 ATP6V1B
  ATP6V1B = any of ATP6V1B1, ATP6V1B2
  ATP6V1E = any of ATP6V1E1, ATP6V1E2
  ATP6V1C = any of ATP6V1C1, ATP6V1C2
  ATP6V1G dimer = complex of 2 ATP6V1G
  ATP6V1G = any of ATP6V1G1, ATP6V1G2, ATP6V1G3
  ATP6V0 = complex of ATP6V0D, ATP6V0A, ATP6V0B, ATP6V0E, ATP6V0C hexamer
  ATP6V0D = any of ATP6V0D1, ATP6V0D2
  ATP6V0A = any of ATP6V0A1, ATP6V0A2, TCIRG1
  ATP6V0E = any of ATP6V0E1(2-81), ATP6V0E2
  ATP6V0C hexamer = complex of 6 ATP6V0C
  V-ATPase:ATP6AP1 = complex of V-ATPase, ATP6AP1
References, PMID: 22087256, 7929063
Leads to: step 2

Step 2. Endosome acidification
H+ [cytosol] -> H+ [endosome lumen]
Catalyst: V-ATPase:ATP6AP1 [endosome membrane], proton transmembrane transporter activity
References, PMID: 3061785, 9793760, 8682206
Leads to: step 3

Step 3. Dissociation of insulin from insulin receptor
Insulin:p-6Y-insulin receptor [endosome membrane] -> insulin [endosome lumen] + p-6Y-insulin receptor [endosome membrane]
Where:
  Insulin:p-6Y-insulin receptor = complex of insulin, p-6Y-insulin receptor
  insulin = complex of INS(90-110), INS(25-54)
  p-6Y-insulin receptor = complex of 2 p-6Y-INSR(763-1382), 2 INSR(28-758)
  p-6Y-INSR(763-1382): with O4'-phospho-L-tyrosine at 1185, O4'-phospho-L-tyrosine at 1189, O4'-phospho-L-tyrosine at 1190, O4'-phospho-L-tyrosine at 999, O4'-phospho-L-tyrosine at 1355, O4'-phospho-L-tyrosine at 1361
References, PMID: 3061785, 9793760, 8682206
Follows, from another pathway: Internalisation of the insulin receptor
Leads to: step 6, step 4

Step 4. Insulin receptor de-phosphorylation
12 H2O [cytosol] + p-6Y-insulin receptor [endosome membrane] -> 12 Pi [cytosol] + insulin receptor [endosome membrane]
Catalyst: PTPN1, PTPRF [endosome membrane], protein tyrosine phosphatase activity (EC 3.1.3.48)
Where:
  insulin receptor = complex of 2 INSR(763-1382), 2 INSR(28-758)
  PTPN1, PTPRF = any of PTPN1, PTPRF
References, PMID: 18406720, 8995282, 9609117, 16271887
Leads to: step 5

Step 5. Re-integration of insulin receptor into plasma membrane
insulin receptor [endosome membrane] -> Insulin receptor [plasma membrane]
Where:
  Insulin receptor = complex of 2 INSR(28-758), 2 INSR(763-1382)
References, PMID: 2986535
Leads on, in another pathway, to: Insulin binds the insulin receptor

Step 6. Insulin degradation
insulin -> (degraded)
Takes place in: endosome lumen
Catalyst: IDE, CTSD, endopeptidase activity (active unit: CTSD dimer, IDE:Zn++)
Where:
  IDE, CTSD = any of CTSD dimer, IDE dimer
  CTSD dimer = complex of CTSD(65-161), CTSD(169-412)
  IDE dimer = complex of 2 IDE:Zn++
  IDE:Zn++ = complex of IDE, Zn2+
References, PMID: 29596046, 19321446, 16574064, 8300632, 11779865, 17051221

Participating genes (29): ATP6AP1, ATP6V0A1, ATP6V0A2, ATP6V0B, ATP6V0C, ATP6V0D1, ATP6V0D2, ATP6V0E1, ATP6V0E2, ATP6V1A, ATP6V1B1, ATP6V1B2, ATP6V1C1, ATP6V1C2, ATP6V1D, ATP6V1E1, ATP6V1E2, ATP6V1F, ATP6V1G1, ATP6V1G2, ATP6V1G3, ATP6V1H, CTSD, IDE, INS, INSR, PTPN1, PTPRF, TCIRG1

These steps make up the pathway: Insulin receptor recycling
Reactome R-SSC-77387; GO: insulin receptor recycling (GO:0038020)

Part of: Signaling by Insulin receptor